Pathway: Fanconi syndrome pathway
Species: Mus musculus
Database: Rat Genome Database Pathway Ontology annotations
Description: Condition resulting from genetic defects in the selective or non-selective transport functions of the kidney tubules.
Identifier: PW:0002360
Synonyms: fanconi syndrome pathway
Parent terms: is a inborn error of renal tubular transport pathway
Evidence codes: ISO sequence orthology

Genes annotated directly: ISO from SMPDB (15):
- Aldoa (aldolase A, fructose-bisphosphate)
- Bpgm (2,3-bisphosphoglycerate mutase)
- Eno1 (enolase 1, alpha non-neuron)
- G6pc1 (glucose-6-phosphatase catalytic subunit 1)
- Galm (galactose mutarotase)
- Gapdh (glyceraldehyde-3-phosphate dehydrogenase)
- Gpi1 (glucose-6-phosphate isomerase 1)
- Hk2 (hexokinase 2)
- Pank1 (pantothenate kinase 1)
- Pfkm (phosphofructokinase, muscle)
- Pgam1 (phosphoglycerate mutase 1)
- Pgam2 (phosphoglycerate mutase 2)
- Pklr (pyruvate kinase liver and red blood cell)
- Slc2a2 (solute carrier family 2 (facilitated glucose transporter), member 2)
- Tpi1 (triosephosphate isomerase 1)
